L-methionine biosynthesis via salvage pathway in Clostridium chromiireducens

Class: Amino-acid biosynthesis. Proteins placed by automatic annotation (unreviewed entries).

Other members. Genes: mtnN_2 (CLCHR_45760, A0A1V4I8B0), mtnN_1 (CLCHR_27510, A0A1V4ILN1)
